A KEGG organism pathway
Organism: Physeter macrocephalus (sperm whale) (Eukaryotes > Animals > Mammals > Artiodactyla)
Genes are placed on KEGG's reference pathway by orthology. The organism may not use every step.

Interactions and regulation (reference wiring, genes placed by orthology)
  Key: -> activation, -| inhibition, => induced expression, =| repressed expression, --- binding, -+- dissociation, ..> indirect effect, -/- lost interaction, ... state change.
  TNFRSF1A -> 102973514 [FADD]/112067437 [FADD]
  102973514 [FADD]/112067437 [FADD] -> CASP8
  CASP8 -> CASP7
  BCL2L11/PMAIP1/102976277 [BBC3] -| BCL2/BCL2L1
  BCL2/BCL2L1 -| BAK1
  DIABLO -| BIRC3 group (BIRC3, BIRC2, XIAP, BIRC5)
  BIRC3 group -| CASP9; CASP7; CASP3
  CASP9 -> CASP7; CASP3
  HTRA2 -| BIRC3 group
  102980430 [SEPT4] -| BIRC3 group
  CYCS group (CYCS, 102977457 [CYC], 102978194 [CYC], 102978471 [CYC], 102980282 [CYC], 102986675 [CYC], 112063874 [CYC]) -> APAF1
  APAF1 -> CASP9
  MAPK9/MAPK10/MAPK8 -> APAF1 (indirect effect)
  BIRC7 -| CASP7
  NGFR -> 102973514 [FADD]/112067437 [FADD]
  BCL2L1 -| BAK1

Genes
  APAF1 (102994125): apoptotic protease-activating factor 1 isoform X1 [K02084]
  BCL2 (102987942): apoptosis regulator Bcl-2 isoform X1 [K02161]
  CASP3 (102977692): caspase-3 [K02187; EC 3.4.22.56]
  102973514: FAS-associated death domain protein [K02373]
  112067437: FAS-associated death domain protein [K02373]
  BOK (102987780): Bcl-2-related ovarian killer protein [K02561]
  NGFR (102984762): tumor necrosis factor receptor superfamily member 16 [K02583]
  TNFRSF1A (102980613): tumor necrosis factor receptor superfamily member 1A isoform X1 [K03158]
  CASP7 (102974187): caspase-7 [K04397; EC 3.4.22.60]
  CASP8 (102988082): caspase-8 isoform X1 [K04398; EC 3.4.22.61]
  CASP9 (102989458): caspase-9 isoform X1 [K04399; EC 3.4.22.62]
  MAPK9 (102977417): mitogen-activated protein kinase 9 isoform X1 [K04440; EC 2.7.11.24]
  MAPK10 (102984741): mitogen-activated protein kinase 10 [K04440; EC 2.7.11.24]
  MAPK8 (102996353): mitogen-activated protein kinase 8 isoform X3 [K04440; EC 2.7.11.24]
  BCL2L1 (102980439): bcl-2-like protein 1 isoform X1 [K04570]
  XIAP (102978378): E3 ubiquitin-protein ligase XIAP isoform X1 [K04725; EC 2.3.2.27]
  BECN2 (102976886): beclin-2 [K08334]
  BECN1 (102991892): beclin-1 [K08334]
  HTRA2 (102995172): serine protease HTRA2, mitochondrial [K08669; EC 3.4.21.108]
  BIRC5 (102977574): baculoviral IAP repeat-containing protein 5 [K08731]
  102977457: cytochrome c [K08738]
  102978194: cytochrome c [K08738]
  102978471: cytochrome c [K08738]
  102980282: cytochrome c [K08738]
  102986675: cytochrome c [K08738]
  112063874: cytochrome c [K08738]
  CYCS (112066660): cytochrome c [K08738]
  PMAIP1 (102980477): phorbol-12-myristate-13-acetate-induced protein 1 [K10131]
  102976277: bcl-2-binding component 3, isoforms 1/2 [K10132]
  DIABLO (102996565): diablo IAP-binding mitochondrial protein isoform X1 [K10522]
  BIRC6 (102980704): baculoviral IAP repeat-containing protein 6 isoform X1 [K10586; EC 2.3.2.23]
  BAK1 (102991092): bcl-2 homologous antagonist/killer [K14021]
  BIRC3 (102981700): baculoviral IAP repeat-containing protein 3 [K16060]
  BIRC2 (102981991): baculoviral IAP repeat-containing protein 2 isoform X1 [K16060]
  BIRC7 (102974417): baculoviral IAP repeat-containing protein 7 [K16061]
  BCL2L11 (102976319): bcl-2-like protein 11 isoform X1 [K16341]
  102980430: septin-4 isoform X5 [K16943]

Name of this pathway: Apoptosis - multiple species - Physeter macrocephalus (sperm whale)
KEGG pathway pcad04215
Class: Cellular Processes > Cell growth and death
